DNA replication in Cellulophaga fucicola

Class: Genetic information processing. Proteins placed by automatic annotation (unreviewed entries).

Member: ribonucleoside-diphosphate reductase (EC 1.17.4.1). Genes: SAMN05660313_01975 (A0A1K1PM28)
  a 2'-deoxyribonucleoside 5'-diphosphate + [thioredoxin]-disulfide + H2O = a ribonucleoside 5'-diphosphate + [thioredoxin]-dithiol [RHEA:23252]
Other members. Genes: SAMN05660313_01974 (A0A1K1PLI2)
